IMP biosynthesis via salvage pathway in Rubellimicrobium mesophilum DSM 19309

Class: Purine metabolism. Proteins placed by automatic annotation (unreviewed entries).

Sub-pathway: IMP from hypoxanthine
Step 1 of 1: hypoxanthine phosphoribosyltransferase (EC 2.4.2.8). Genes: Rumeso_04681 (A0A017HGZ0)
  GMP + diphosphate = guanine + 5-phospho-alpha-D-ribose 1-diphosphate [RHEA:25424]
  IMP + diphosphate = hypoxanthine + 5-phospho-alpha-D-ribose 1-diphosphate [RHEA:17973]
